urea cycle

Organism: Oryza nivara
Source: OnivaraCyc enzyme list, placed on PMN pathways by enzyme name (computationally predicted pathway/genome database)

Identifier: PWY-4984
Synonyms: Krebs ornithine cycle; Krebs-Henseleit cycle
Pathway class: Nitrogen Compound Metabolism
Evidence in the reference record: computational

Summary (from the reference record of this pathway):
General background: L-arginine is an essential protein amino acid which is involved in a variety of vital cellular and developmental functions and is metabolized in several pathways, e.g. in the urea cycle (this pathway). Arginine contributes to the biosynthesis of polyamines (compare superpathway of polyamine biosynthesis), represents a storage and transport form of nitrogen and is a precursor for the formation of the signaling molecule nitric oxide (NO) (see citrulline-nitric oxide cycle) [PMID 13958361]. It has been shown that in plants arginine embodies the highest amount of free amino acid nitrogen which can reach up to 50% in developing seedlings [PMID 16666818]. In this cycle urea is formed from two amino groups stemming from arginine and ammonia. In comparison to ammonia urea is a rather nontoxic compound and may serve as storage compound for recyclable nitrogen. About the pathway: Most but not all enzymes involved in the urea cycle have been characterized in plants. While information about argininosuccinate synthase and carbamoyl phosphate synthase (ammonia) remains sparse the three residual enzymes, ornithine carbamoyltransferase, argininosuccinate lyase and arginase have been distinguished in Arabidopsis thaliana. The cDNA encoding for ornithine carbamoyltransferase (OTC) catalyzing the formation of citrulline has been identified from a T-DNA-tagged mutant [PMID 10561504] and the argininosuccinate lyase, the enzyme that reversibly converts argininosuccinate to arginine and fumarate has been partially purified from Arabidopsis [PMID 17651442]. The last step in the pathway the hydrolyzation of arginine to form ornithine under the liberation of urea is catalyzed by arginase. The enzymatic activity has bee confirmed by functional complementation of an arginase-deficient yeast mutant [PMID 7770544]. Arginase has been localized to mitochondria in soybean [PMID 10787060] which is also expected to be the case for other plants. Therefore arginine must enter the mitochondrion for further metabolization (e.g. arginase), and the resulting ornithine is exported from this organelle indicating the existence of amino acid transporters involved in the pathway. Recently mitochondrial transporters specific for arginine have been found and characterized in Arabidopsis supporting the current view of the pathway [PMID 16730327].

Reactions in order:
1. 2 ATP + hydrogen carbonate + ammonium => 2 ADP + phosphate + carbamoyl phosphate + 2 H+ (EC 6.3.4.16; RXN-13202)
   enzyme: ammonia-dependent carbamoyl-phosphate synthase, encoded by ONIVA01G22550, ONIVA02G32390
2. L-ornithine + carbamoyl phosphate <=> H+ + L-citrulline + phosphate (EC 2.1.3.3; ORNCARBAMTRANSFER-RXN)
   enzyme: ornithine carbamoyltransferase, encoded by ONIVA02G32180
   follows step 5
3. L-aspartate + L-citrulline + ATP => H+ + L-arginino-succinate + diphosphate + AMP (EC 6.3.4.5; ARGSUCCINSYN-RXN)
   enzyme: argininosuccinate synthase, encoded by ONIVA12G06710
4. L-arginino-succinate => L-arginine + fumarate (EC 4.3.2.1; ARGSUCCINLYA-RXN)
   enzyme: argininosuccinate lyase, encoded by ONIVA03G41190, ONIVA03G15420
5. H2O + L-arginine => urea + L-ornithine (EC 3.5.3.1; ARGINASE-RXN)
   enzyme: arginase, encoded by ONIVA04G00290

Genes (7): ONIVA01G22550, ONIVA02G32390, ONIVA02G32180, ONIVA12G06710, ONIVA03G41190, ONIVA03G15420, ONIVA04G00290
